One subsystem of 699240.12 (emmamglass/PATHGENN), a genome-scale metabolic model of Candidatus Lachnocurva vaginae: 9 reactions and 16 genes.
The model file names no subsystems; reactions are grouped by the subsystem or pathway that their identifiers have in BiGG, VMH, KEGG or MetaCyc, so a group may be only a fragment of its pathway.
Gene identifiers with a prefix, such as rho:RHOM_08630, appear to be sequence matches in KEGG and can belong to other species.

1. 2-Deoxy-D-Ribose-5-Phosphate Acetaldehyde-Lyase (D-Glyceraldehyde-3-Phosphate-Forming), EC 4.1.2.4
   deoxyribose-5-phosphate <=> Acetaldehyde + Glyceraldehyde3-phosphate  (cytosol)
   Genes: rho:RHOM_08630

2. Transketolase, EC 2.2.1.1
   alpha-D-Ribose 5-phosphate + D-Xylulose5-phosphate <=> Sedoheptulose7-phosphate + Glyceraldehyde3-phosphate  (cytosol)
   Genes: rto:RTO_02160 or sgg:SGGBAA2069_c03920 or aur:HMPREF9243_0260 or ere:EUBREC_0332

3. D-Fructose 6-phosphate:D-glyceraldehyde-3-phosphate glycolaldehyde transferase, EC 2.2.1.1
   D-Xylulose5-phosphate + D-Erythrose4-phosphate <=> Glyceraldehyde3-phosphate + 6-O-phosphonato-beta-D-fructofuranose  (cytosol)
   Genes: rto:RTO_02160 or sgg:SGGBAA2069_c03920 or aur:HMPREF9243_0260 or ere:EUBREC_0332

4. Transaldolase, EC 2.2.1.2
   Glyceraldehyde3-phosphate + Sedoheptulose7-phosphate <=> D-fructose-6-phosphate + D-Erythrose4-phosphate  (cytosol)
   Genes: sgg:SGGBAA2069_c03910 or cpat:CLPA_c08110

5. ATP:(R)-glycerate 2-phosphotransferase, EC 2.7.1.-, 2.7.1.165, 2.7.1.31
   Glycerate + ATP <=> 2-Phospho-D-glycerate + ADP + H+  (cytosol)
   Genes: acg:AWM71_04980 or caer:CSV91_07250

6. 5-phosphoribose isomerase, EC 5.3.1.6
   ribose-5-phosphate <=> D-Ribulose5-phosphate  (cytosol)
   Genes: ehl:EHLA_0120 or arf:AR1Y2_0323

7. Erythrose-4-Phosphate Epimerase, EC 5.1.3.1
   D-Ribulose5-phosphate <=> D-Xylulose5-phosphate  (cytosol)
   Genes: rho:RHOM_09980

8. Phosphoglucomutase, EC 5.4.2.2, 5.4.2.7
   Ribose 1-phosphate <=> alpha-D-Ribose 5-phosphate  (cytosol)
   Genes: bpb:bpr_I1037 or sri:SELR_25710 or scou:SCORR_v1c07590

9. 5-phosphoribose pyrophosphorylase, EC 2.7.6.1
   ATP + ribose-5-phosphate <=> AMP + H+ + PRPP  (cytosol)
   Genes: pxv:FXF36_09295

Subsystem: Pentose phosphate pathway